Organism: Odontophorus gujanensis. Proteins placed by automatic annotation (unreviewed entries).

Member: [heparan sulfate]-glucosamine N-sulfotransferase (EC 2.8.2.8). Genes: Ndst1 (ODOGUJ_R03483, A0A7K9YYW2)
  alpha-D-glucosaminyl-[heparan sulfate](n) + 3'-phosphoadenylyl sulfate = N-sulfo-alpha-D-glucosaminyl-[heparan sulfate](n) + adenosine 3',5'-bisphosphate + 2 H(+) [RHEA:21980]
Member: protein xylosyltransferase (EC 2.4.2.26). Genes: Xylt1 (ODOGUJ_R12360, A0A7K9YHV1), Xylt2 (ODOGUJ_R05417, A0A7K9YRN1)
  L-seryl-[protein] + UDP-alpha-D-xylose = 3-O-(beta-D-xylosyl)-L-seryl-[protein] + UDP + H(+) [RHEA:50192]
Other members. Genes: Ndst2 (ODOGUJ_R06198, A0A7K9YMM5), Ndst4 (ODOGUJ_R05048, A0A7K9Z4H6)

Pathway: heparan sulfate biosynthesis (glycan metabolism) in Odontophorus gujanensis.
